Selenocysteinyl-tRNA(Sec) biosynthesis in Strongylocentrotus purpuratus

Class: Aminoacyl-tRNA biosynthesis. Proteins placed by automatic annotation (unreviewed entries).

Sub-pathway: selenocysteinyl-tRNA(Sec) from L-seryl-tRNA(Sec) (archaeal/eukaryal route)
Step 2 of 2: O-phospho-L-seryl-tRNA(Sec):L-selenocysteinyl-tRNA synthase (EC 2.9.1.2). Genes: LOC575747 (A0A7M7RC73)
  O-phospho-L-seryl-tRNA(Sec) + selenophosphate + H2O = L-selenocysteinyl-tRNA(Sec) + 2 phosphate [RHEA:25041]
